One subsystem of EMBL GEMs Treponema phagedenis 4A, a genome-scale metabolic model of Treponema phagedenis 4A: 4 reactions.
The model file names no subsystems; reactions are grouped by the subsystem or pathway that their identifiers have in BiGG, VMH, KEGG or MetaCyc, so a group may be only a fragment of its pathway.

- Undecaprenyl phosphate + UDPgalactose → UMP + Undecaprenyl-diphosphate-galactose in the cytosol. Galactosyltransferase LPS O antigen biosynthesis, no gene assigned.
- DTDP-L-rhamnose + Undecaprenyl-diphosphate-galactose → DTDP + H+ + Undecaprenyl-diphosphate-galactose-rhamnose in the cytosol. Rhamnosyl transferase LPS O antigen biosynthesis, no gene assigned.
- GDP-D-mannose + Undecaprenyl-diphosphate-galactose-rhamnose → GDP + H+ + Undecaprenyl-diphosphate-galactose-rhamnose-mannose in the cytosol. Mannosyl transferase LPS O antigen biosynthesis, no gene assigned.
- Undecaprenyl-diphosphate-galactose-rhamnose-mannose + CDP-abequose → CDP + H+ + Undecaprenyl diphosphate galactose-rhamnose-mannose-abequose in the cytosol. Abequosyl transferase LPS O antigen biosynthesis, no gene assigned.

Subsystem: Lipopolysaccharide Biosynthesis / Recycling